(R)-pantothenate biosynthesis in Candidatus Sulfurimonas baltica

Class: Cofactor biosynthesis. Proteins placed by automatic annotation (unreviewed entries).

Sub-pathway: (R)-pantoate from 3-methyl-2-oxobutanoate
Step 1 of 2: 3-methyl-2-oxobutanoate hydroxymethyltransferase (EC 2.1.2.11). Genes: panB (HUE88_10315, A0A7S7LUF4)
  (6R)-5,10-methylene-5,6,7,8-tetrahydrofolate + 3-methyl-2-oxobutanoate + H2O = 2-dehydropantoate + (6S)-5,6,7,8-tetrahydrofolate [RHEA:11824]

Sub-pathway: beta-alanine from L-aspartate
Step 1 of 1: aspartate 1-decarboxylase (EC 4.1.1.11). Genes: panD (HUE88_11570, A0A7S7LUT8)
  L-aspartate + H(+) = beta-alanine + CO2 [RHEA:19497]

Sub-pathway: (R)-pantothenate from (R)-pantoate and beta-alanine
Step 1 of 1: pantoate--beta-alanine ligase (AMP-forming) (EC 6.3.2.1). Genes: panC (HUE88_11275, A0A7S7RMR6)
  (R)-pantoate + beta-alanine + ATP = (R)-pantothenate + AMP + diphosphate + H(+) [RHEA:10912]
